# FAM169A
Organism: Homo sapiens
Evidence: text mining, prediction, high-throughput screens or automatic expansion of pathway diagrams; not curated as such by hand
Identifier: Q9Y6X4
Protein name: Soluble lamin-associated protein of 75 kDa

Text-mined or predicted regulation:
1. Transcription factors without a cited paper, each regulates transcription of FAM169A: CEBPA, E2F1, E2F4, ETS1, FOXA1, GATA3, HNF4A, TFAP2C, TP53 [PAZAR, DoRothEA confidence D]; EP300, TCF4 [ENCODE-proximal]; MYBL2 [JASPAR, ReMap, DoRothEA confidence C]; NR2F6, SOX13 [ReMap, DoRothEA confidence D]

Intercellular roles and location: intracellular